Pathway: Benzoate degradation - Billgrantia sulfidoxydans
KEGG pathway hsx00362
Organism: Billgrantia sulfidoxydans (Prokaryotes > Bacteria > other Gammaproteobacteria > Billgrantia)
Genes are placed on KEGG's reference pathway by orthology. The organism may not use every step.
Class: Metabolism > Xenobiotics biodegradation and metabolism

## Catechol ortho-cleavage, catechol => 3-oxoadipate (module M00568, complete in this genome)
(1) Catechol => cis,cis-Muconate. Catechol + Oxygen <=> cis,cis-Muconate (R00817, EC 1.13.11.1). Catalysed by catechol 1,2-dioxygenase: catA (HNO51_18775).
(2) cis,cis-Muconate <=> (S)-5-Oxo-2,5-dihydrofuran-2-acetate (R06989, EC 5.5.1.1). Catalysed by muconate cycloisomerase: HNO51_18785.
(3) (S)-5-Oxo-2,5-dihydrofuran-2-acetate <=> 2-Oxo-2,3-dihydrofuran-5-acetate (R06990, EC 5.3.3.4). Catalysed by muconolactone D-isomerase: catC (HNO51_18780).
(4) 2-Oxo-2,3-dihydrofuran-5-acetate => 3-Oxoadipate. 2-Oxo-2,3-dihydrofuran-5-acetate + H2O <=> 3-Oxoadipate (R02991, EC 3.1.1.24). Catalysed by 3-oxoadipate enol-lactonase / 4-carboxymuconolactone decarboxylase: HNO51_19120.

## Benzoate degradation, cyclohexanecarboxylic acid =>pimeloyl-CoA (module M00540, partly present)
(1) Cyclohexane-1-carboxylate => Cyclohexane-1-carbonyl-CoA. Cyclohexane-1-carboxylate + CoA + ATP <=> Cyclohexane-1-carbonyl-CoA + AMP + Diphosphate (R05620, EC 6.2.1.-). Catalysed by cyclohexanecarboxylate-CoA ligase: HNO51_18875.
(2) Cyclohexane-1-carbonyl-CoA => Cyclohex-1-ene-1-carbonyl-CoA. Cyclohexane-1-carbonyl-CoA + Acceptor <=> Cyclohex-1-ene-1-carbonyl-CoA + Reduced acceptor (R05619, EC 1.3.-.-). Catalysed by cyclohexanecarboxyl-CoA dehydrogenase: aliB (HNO51_18890).
(3) Cyclohex-1-ene-1-carbonyl-CoA => 2-Hydroxycyclohexane-1-carbonyl-CoA. Reaction R05600. No gene is listed for this step.
(4) 2-Hydroxycyclohexane-1-carbonyl-CoA => 2-Oxocyclohexane-1-carbonyl-CoA. 2-Hydroxycyclohexane-1-carbonyl-CoA + NAD+ <=> 2-Oxocyclohexane-1-carbonyl-CoA + NADH + H+ (R05582, EC 1.1.1.-). Catalysed by 2-hydroxycyclohexanecarboxyl-CoA dehydrogenase: HNO51_18880.
(5) 2-Oxocyclohexane-1-carbonyl-CoA => Pimeloyl-CoA. 2-Oxocyclohexane-1-carbonyl-CoA + H2O <=> Pimeloyl-CoA (R05592, EC 3.1.2.-). Catalysed by 2-ketocyclohexanecarboxyl-CoA hydrolase: HNO51_18885.

## Further reactions
* 2-Hydroxymuconate <=> gamma-Oxalocrotonate (R03966, EC 5.3.2.6). Catalysed by 4-oxalocrotonate tautomerase: HNO51_03390.
* 3-Oxoadipyl-CoA => Succinyl-CoA + Acetyl-CoA. Succinyl-CoA + Acetyl-CoA <=> CoA + 3-Oxoadipyl-CoA (R00829, EC 2.3.1.16, 2.3.1.174). Catalysed by acetyl-CoA acyltransferase: HNO51_07285, fadA (HNO51_14030); 3-oxoadipyl-CoA thiolase: pcaF (HNO51_19125).
* 3-Oxoadipate => Succinyl-CoA. 3-Oxoadipate + Acetyl-CoA <=> Acetoacetate + Succinyl-CoA (R13360, EC 2.3.1.318). Catalysed by 3-oxoadipate:acetyl-CoA acetyltransferase: HNO51_19140.
* 3,4-Dihydroxybenzoate => 3-Carboxy-cis,cis-muconate. 3,4-Dihydroxybenzoate + Oxygen <=> 3-Carboxy-cis,cis-muconate (R01631, EC 1.13.11.3). Catalysed by protocatechuate 3,4-dioxygenase, alpha subunit: pcaG (HNO51_19100); protocatechuate 3,4-dioxygenase, beta subunit: pcaH (HNO51_19105).
* 3-Carboxy-cis,cis-muconate => 2-Carboxy-2,5-dihydro-5-oxofuran-2-acetate. 2-Carboxy-2,5-dihydro-5-oxofuran-2-acetate <=> 3-Carboxy-cis,cis-muconate (R03307, EC 5.5.1.2). Catalysed by 3-carboxy-cis,cis-muconate cycloisomerase: HNO51_19145.
* 2-Carboxy-2,5-dihydro-5-oxofuran-2-acetate <=> 2-Oxo-2,3-dihydrofuran-5-acetate. 2-Carboxy-2,5-dihydro-5-oxofuran-2-acetate <=> 2-Oxo-2,3-dihydrofuran-5-acetate + CO2 (R03470, EC 4.1.1.44). Catalysed by 4-carboxymuconolactone decarboxylase: HNO51_13620, HNO51_16890; 3-oxoadipate enol-lactonase / 4-carboxymuconolactone decarboxylase: HNO51_19120.
* 4-Hydroxybenzoate <=> 3,4-Dihydroxybenzoate. 4-Hydroxybenzoate + Oxygen + NADPH + H+ <=> 3,4-Dihydroxybenzoate + NADP+ + H2O (R01298, EC 1.14.13.2). Catalysed by p-hydroxybenzoate 3-monooxygenase: pobA (HNO51_18925).
* 4-Hydroxybenzoyl-CoA => 4-Hydroxybenzoate. 4-Hydroxybenzoyl-CoA + H2O <=> 4-Hydroxybenzoate + CoA (R01301, EC 3.1.2.23). Catalysed by 4-hydroxybenzoyl-CoA thioesterase: HNO51_07010, ybgC (HNO51_10775), HNO51_15155.
* Pimeloyl-CoA => 6-Carboxyhex-2-enoyl-CoA. Pimeloyl-CoA + NAD+ <=> 6-Carboxyhex-2-enoyl-CoA + NADH + H+ (R05311, EC 1.3.1.62). Catalysed by pimeloyl-CoA dehydrogenase large subunit: HNO51_18865; pimeloyl-CoA dehydrogenase small subunit: HNO51_18860.
* 3-Hydroxypimeloyl-CoA => 3-Oxopimeloyl-CoA. 3-Hydroxypimeloyl-CoA + NAD+ <=> 3-Oxopimeloyl-CoA + NADH + H+ (R05305, EC 1.1.1.35). Catalysed by 3-hydroxyacyl-CoA dehydrogenase / enoyl-CoA hydratase / 3-hydroxybutyryl-CoA epimerase / enoyl-CoA isomerase: fadB (HNO51_14035); 3-hydroxyacyl-CoA dehydrogenase: HNO51_10330.
* 3-Oxopimeloyl-CoA => Glutaryl-CoA. 3-Oxopimeloyl-CoA + CoA <=> Glutaryl-CoA + Acetyl-CoA (R05586, EC 2.3.1.16). Catalysed by acetyl-CoA acyltransferase: HNO51_07285, fadA.
* Glutaryl-CoA => Crotonoyl-CoA. Glutaryl-CoA + Electron-transferring flavoprotein <=> Crotonoyl-CoA + Reduced electron-transferring flavoprotein + CO2 (R02488, EC 1.3.8.6). Catalysed by glutaryl-CoA dehydrogenase: HNO51_09650.
* Crotonoyl-CoA => (S)-3-Hydroxybutanoyl-CoA. (S)-3-Hydroxybutanoyl-CoA <=> Crotonoyl-CoA + H2O (R03026, EC 4.2.1.17). Catalysed by 3-hydroxyacyl-CoA dehydrogenase / enoyl-CoA hydratase / 3-hydroxybutyryl-CoA epimerase / enoyl-CoA isomerase: fadB.
* (S)-3-Hydroxybutanoyl-CoA => Acetoacetyl-CoA. (S)-3-Hydroxybutanoyl-CoA + NADP+ <=> Acetoacetyl-CoA + NADPH + H+ (R01976, EC 1.1.1.157). Catalysed by 3-hydroxybutyryl-CoA dehydrogenase: HNO51_06085, HNO51_10305.
* Acetoacetyl-CoA => Acetyl-CoA. 2 Acetyl-CoA <=> CoA + Acetoacetyl-CoA (R00238, EC 2.3.1.16, 2.3.1.9). Catalysed by acetyl-CoA C-acetyltransferase: HNO51_07455, HNO51_19670; acetyl-CoA acyltransferase: HNO51_07285, fadA.
* Glutaconyl-1-CoA => Crotonoyl-CoA. Glutaconyl-1-CoA <=> Crotonoyl-CoA + CO2 (R03028, EC 1.3.8.6, 7.2.4.5). Catalysed by carboxybiotin decarboxylase: HNO51_02865.
* Benzoate => (1R,6S)-1,6-Dihydroxycyclohexa-2,4-diene-1-carboxylate. Benzoate + NADH + H+ + Oxygen <=> (1R,6S)-1,6-Dihydroxycyclohexa-2,4-diene-1-carboxylate + NAD+ (R05621, EC 1.14.12.10). Catalysed by benzoate/toluate 1,2-dioxygenase subunit alpha: HNO51_18770; benzoate/toluate 1,2-dioxygenase subunit beta: benB (HNO51_18765); benzoate/toluate 1,2-dioxygenase reductase component: HNO51_18760.
* Benzoate => (1R,6S)-1,6-Dihydroxycyclohexa-2,4-diene-1-carboxylate. Benzoate + NADPH + H+ + Oxygen <=> (1R,6S)-1,6-Dihydroxycyclohexa-2,4-diene-1-carboxylate + NADP+ (R05622, EC 1.14.12.10). Catalysed by benzoate/toluate 1,2-dioxygenase subunit alpha: HNO51_18770; benzoate/toluate 1,2-dioxygenase subunit beta: benB; benzoate/toluate 1,2-dioxygenase reductase component: HNO51_18760.

## Modules complete in this genome
* Catechol ortho-cleavage, catechol => 3-oxoadipate (M00568)
